Nitrate reduction (assimilation) in Rhizobium giardinii

Class: Nitrogen metabolism. Proteins placed by automatic annotation (unreviewed entries).

Other members. Genes: GGD55_003223 (A0A7W8UBT6)
